GDP-alpha-D-mannose biosynthesis in Trichomonas vaginalis

Class: Nucleotide-sugar biosynthesis. Proteins placed by automatic annotation (unreviewed entries).

Other members. Genes: TVAG_343390 (J7GKH5), A0A7D6J7G6, A0A7D6J7V7
